Malonyl-CoA biosynthesis in Clostridium ragsdalei P11

Class: Lipid metabolism. Proteins placed by automatic annotation (unreviewed entries).

Sub-pathway: malonyl-CoA from acetyl-CoA
Step 1 of 1: biotin carboxylase (EC 6.3.4.14). Genes: accC (CLRAG_05230, A0A1A6B226)
  N(6)-biotinyl-L-lysyl-[protein] + hydrogencarbonate + ATP = N(6)-carboxybiotinyl-L-lysyl-[protein] + ADP + phosphate + H(+) [RHEA:13501]
Step 1 of 1: acetyl-CoA carboxytransferase (EC 2.1.3.15). Genes: accA (CLRAG_05210, A0A1A6B240), accD (CLRAG_05220, A0A1A6B288)
  N(6)-carboxybiotinyl-L-lysyl-[protein] + acetyl-CoA = N(6)-biotinyl-L-lysyl-[protein] + malonyl-CoA [RHEA:54728]
